Clusters of the STRING functional association network
Organism: Puccinia graminis f. sp. tritici CRL 75-36-700-3

Mixed, incl. VCP-NPL4-UFD1 AAA ATPase complex, and PFU domain superfamily: PGTG_03789, PGTG_04032, PGTG_04684, PGTG_04686, PGTG_08009, PGTG_08606, PGTG_11097, PGTG_11100, PGTG_13143, PGTG_12706, PGTG_14848, PGTG_16005, PGTG_20579
VCP-NPL4-UFD1 AAA ATPase complex, and UBA-like domain: PGTG_03789, PGTG_08009, PGTG_08606, PGTG_13143, PGTG_12706, PGTG_14848
Hedgehog ligand biogenesis, and Derlin: PGTG_01544, PGTG_02563, PGTG_04276, PGTG_05580, PGTG_07996, PGTG_10476, PGTG_10353, PGTG_11338, PGTG_12426, PGTG_14888, PGTG_17081
Derlin, and Glucosidase II beta subunit-like protein: PGTG_02563, PGTG_04276, PGTG_07996, PGTG_10476, PGTG_14888
UBA-like domain, and Ubiquitin-dependent protein catabolic process via the multivesicular body sorting pathway: PGTG_10515, PGTG_16077, PGTG_19124, PGTG_21733, PGTG_21734
Microbody membrane, and Mpv17/PMP22: PGTG_00018, PGTG_00241, PGTG_00668, PGTG_00679, PGTG_01739, PGTG_00840, PGTG_01138, PGTG_02174, PGTG_02184, PGTG_02312, PGTG_02387, PGTG_03030, PGTG_03043, PGTG_03190, PGTG_03705, PGTG_04586, PGTG_04889, PGTG_04765, PGTG_05678, PGTG_06098, PGTG_05241, PGTG_06457, PGTG_07111, PGTG_06883, PGTG_06818, PGTG_07940, PGTG_07613, PGTG_09032, PGTG_11429, PGTG_11889, PGTG_11988, PGTG_12228, PGTG_12628, PGTG_14615, PGTG_16970, PGTG_17662, PGTG_19668, PGTG_20182
Microbody membrane, and Mpv17 / PMP22 family: PGTG_00018, PGTG_00241, PGTG_00668, PGTG_00679, PGTG_01739, PGTG_00840, PGTG_02174, PGTG_02184, PGTG_02312, PGTG_02387, PGTG_03030, PGTG_03043, PGTG_03190, PGTG_03705, PGTG_04586, PGTG_04765, PGTG_05678, PGTG_06098, PGTG_05241, PGTG_06457, PGTG_07111, PGTG_06883, PGTG_06818, PGTG_07613, PGTG_09032, PGTG_11429, PGTG_11889, PGTG_14615, PGTG_16970, PGTG_17662, PGTG_19668, PGTG_20182
Peroxisomal transport, and Class I peroxisomal membrane protein import: PGTG_00018, PGTG_00241, PGTG_00668, PGTG_00679, PGTG_01739, PGTG_00840, PGTG_02174, PGTG_02184, PGTG_03043, PGTG_03705, PGTG_04586, PGTG_04765, PGTG_05241, PGTG_06457, PGTG_07111, PGTG_06818, PGTG_07613, PGTG_09032, PGTG_11429, PGTG_11889, PGTG_14615, PGTG_16970, PGTG_17662, PGTG_19668, PGTG_20182
Class I peroxisomal membrane protein import: PGTG_00668, PGTG_00840, PGTG_03043, PGTG_03705, PGTG_05241, PGTG_07613, PGTG_11429, PGTG_11889, PGTG_14615, PGTG_16970
Protein import into peroxisome membrane, and Peroxisome: PGTG_00668, PGTG_00840, PGTG_05241, PGTG_11889, PGTG_16970
Protein import into peroxisome matrix: PGTG_00018, PGTG_00241, PGTG_00679, PGTG_02174, PGTG_04765, PGTG_06457, PGTG_07111, PGTG_06818, PGTG_09032, PGTG_20182
Protein import into peroxisome matrix, docking: PGTG_00018, PGTG_00241, PGTG_02174, PGTG_07111, PGTG_20182
Mixed, incl. Protein deubiquitination, and Proteolipid membrane potential modulator: PGTG_00682, PGTG_01611, PGTG_01433, PGTG_01434, PGTG_01027, PGTG_01348, PGTG_03864, PGTG_03955, PGTG_04453, PGTG_04667, PGTG_05429, PGTG_06440, PGTG_06278, PGTG_06976, PGTG_08055, PGTG_09992, PGTG_09996, PGTG_09859, PGTG_09225, PGTG_10665, PGTG_10673, PGTG_10355, PGTG_11171, PGTG_12990, PGTG_13678, PGTG_13964, PGTG_14274, PGTG_14121, PGTG_15666, PGTG_16207, PGTG_15901, PGTG_16962, PGTG_17958, PGTG_19139, PGTG_19582, PGTG_21963, PGTG_21964, PGTG_22126, PGTG_22127, PGTG_22375, PGTG_22430, PGTG_22432
Mixed, incl. ICP0-binding domain of Ubiquitin-specific protease 7, and Ubiquitin specific protease, conserved site: PGTG_00682, PGTG_01611, PGTG_01434, PGTG_01027, PGTG_01348, PGTG_03955, PGTG_06440, PGTG_06278, PGTG_09992, PGTG_09996, PGTG_09859, PGTG_12990, PGTG_13964, PGTG_14121, PGTG_15666, PGTG_16207, PGTG_16962, PGTG_22126, PGTG_22127, PGTG_22430, PGTG_22432
Mixed, incl. ICP0-binding domain of Ubiquitin-specific protease 7, and UHRF1/2-like: PGTG_01434, PGTG_01027, PGTG_01348, PGTG_03955, PGTG_06440, PGTG_09992, PGTG_09996, PGTG_12990, PGTG_13964, PGTG_14121, PGTG_16207, PGTG_16962, PGTG_22126, PGTG_22127, PGTG_22430, PGTG_22432
ICP0-binding domain of Ubiquitin-specific protease 7, and Myc-type, basic helix-loop-helix (bHLH) domain: PGTG_01434, PGTG_01348, PGTG_03955, PGTG_06440, PGTG_09992, PGTG_13964, PGTG_14121, PGTG_16962, PGTG_22126, PGTG_22432
Mixed, incl. Ubiquitin carboxyl-terminal hydrolase 14-like, and Ubiquitin Carboxyl-terminal Hydrolase-like zinc finger: PGTG_01434, PGTG_03955, PGTG_14121, PGTG_16962, PGTG_22126
Mixed, incl. Catabolite repression, and Lys48-specific deubiquitinase activity: PGTG_00682, PGTG_01611, PGTG_06278, PGTG_09859, PGTG_15666
Mixed, incl. Proteolipid membrane potential modulator, and Regulator of G protein signaling domain: PGTG_01433, PGTG_03864, PGTG_04453, PGTG_04667, PGTG_05429, PGTG_08055, PGTG_09225, PGTG_10355, PGTG_13678, PGTG_14274, PGTG_17958, PGTG_19139, PGTG_21963, PGTG_21964
RHOQ GTPase cycle, and Proteolipid membrane potential modulator: PGTG_04667, PGTG_05429, PGTG_14274, PGTG_21963, PGTG_21964
Regulator of G protein signaling domain, and Plasma membrane of cell tip: PGTG_01433, PGTG_04453, PGTG_08055, PGTG_09225, PGTG_13678
Mixed, incl. Ribosomal protein S8, and Ribosomal protein L14P: PGTG_02833, PGTG_08677, PGTG_09458, PGTG_09616, PGTG_11217, PGTG_14970, PGTG_18358
Transcription export complex 2, and Protease binding: PGTG_02879, PGTG_03374, PGTG_08936, PGTG_12358, PGTG_12617, PGTG_20647
Mixed, incl. E3 ubiquitin-protein ligase UBR1-like, and Domain of Unknown Function (DUF908): PGTG_00378, PGTG_00744, PGTG_00883, PGTG_02014, PGTG_05473, PGTG_07476, PGTG_09307, PGTG_10150, PGTG_11136, PGTG_13798, PGTG_12604, PGTG_12559, PGTG_15354, PGTG_15381, PGTG_19017, PGTG_19992
Mixed, incl. Domain of Unknown Function (DUF908), and Transcription termination site sequence-specific DNA binding: PGTG_00744, PGTG_02014, PGTG_05473, PGTG_07476, PGTG_12604, PGTG_12559, PGTG_15381
E3 ubiquitin-protein ligase UBR1-like, and Homeobox KN domain: PGTG_00378, PGTG_00883, PGTG_10150, PGTG_11136, PGTG_15354, PGTG_19992
Peptidase inhibitor activity, and Response to superoxide: PGTG_00312, PGTG_00238, PGTG_01760, PGTG_01113, PGTG_02777, PGTG_02211, PGTG_03661, PGTG_04352, PGTG_04361, PGTG_04468, PGTG_04476, PGTG_04736, PGTG_05553, PGTG_05675, PGTG_05981, PGTG_05334, PGTG_06256, PGTG_06717, PGTG_07833, PGTG_07877, PGTG_08485, PGTG_09013, PGTG_09019, PGTG_08517, PGTG_10188, PGTG_10250, PGTG_12136, PGTG_12898, PGTG_14608, PGTG_14060, PGTG_14079, PGTG_14813, PGTG_14936, PGTG_15068, PGTG_16323, PGTG_16718, PGTG_17203, RRG9, PGTG_17002, PGTG_17495, PGTG_17843, PGTG_18483, PGTG_18489, PGTG_18250, PGTG_18968, PGTG_19462, PGTG_19807, PGTG_20601, PGTG_21584, PGTG_21790, PGTG_21791, PGTG_21967, PGTG_22011, PGTG_22102, PGTG_22367, PGTG_22715, PGTG_22793
Peptidase inhibitor activity, and Response to superoxide: PGTG_00312, PGTG_01760, PGTG_02777, PGTG_02211, PGTG_03661, PGTG_04352, PGTG_04361, PGTG_04476, PGTG_04736, PGTG_05553, PGTG_05675, PGTG_06256, PGTG_06717, PGTG_07833, PGTG_08485, PGTG_09013, PGTG_09019, PGTG_10188, PGTG_10250, PGTG_14060, PGTG_14079, PGTG_16323, PGTG_16718, RRG9, PGTG_17002, PGTG_17495, PGTG_17843, PGTG_18483, PGTG_18489, PGTG_18250, PGTG_18968, PGTG_19462, PGTG_20601, PGTG_21584, PGTG_21790, PGTG_21791, PGTG_21967, PGTG_22102, PGTG_22367, PGTG_22715
Peptidase inhibitor activity, and Hyphal cell wall: PGTG_00312, PGTG_01760, PGTG_02777, PGTG_02211, PGTG_03661, PGTG_04736, PGTG_05553, PGTG_05675, PGTG_06256, PGTG_07833, PGTG_09013, PGTG_09019, PGTG_10188, PGTG_10250, PGTG_14060, PGTG_14079, PGTG_16323, PGTG_16718, RRG9, PGTG_17002, PGTG_17495, PGTG_18483, PGTG_18968, PGTG_21584, PGTG_21790, PGTG_21791, PGTG_22102, PGTG_22715
Peptidase inhibitor activity, and Hyphal cell wall: PGTG_00312, PGTG_01760, PGTG_02777, PGTG_02211, PGTG_04736, PGTG_05553, PGTG_05675, PGTG_06256, PGTG_09013, PGTG_09019, PGTG_10250, PGTG_14060, PGTG_14079, PGTG_16323, PGTG_16718, RRG9, PGTG_17002, PGTG_17495, PGTG_18483, PGTG_18968, PGTG_21584, PGTG_21790, PGTG_21791
Peptidase inhibitor activity, and Glycoside hydrolase family 63: PGTG_00312, PGTG_02777, PGTG_02211, PGTG_04736, PGTG_05553, PGTG_06256, PGTG_09019, PGTG_10250, PGTG_14060, PGTG_14079, PGTG_16323, PGTG_16718, RRG9, PGTG_17495, PGTG_21584, PGTG_21790, PGTG_21791
Mixed, incl. Phosphatidylethanolamine-binding protein, and Peptidase inhibitor I9: PGTG_00312, PGTG_02211, PGTG_04736, PGTG_06256, PGTG_10250, PGTG_14060, PGTG_14079, PGTG_16718, RRG9, PGTG_17495, PGTG_21790
Phosphatidylethanolamine-binding protein, and Glycoside hydrolase family 63: PGTG_00312, PGTG_04736, PGTG_06256, PGTG_16718, PGTG_17495
Cytosolic large ribosomal subunit: PGTG_01920, PGTG_00819, PGTG_00820, PGTG_01055, PGTG_02196, PGTG_02261, PGTG_03398, PGTG_03952, PGTG_04480, PGTG_06188, PGTG_07098, PGTG_07129, PGTG_08189, PGTG_08841, PGTG_10247, PGTG_10401, PGTG_14971, PGTG_15249, PGTG_16403
Mixed, incl. Survival protein SurE, and Peptide-N4-(N-acetyl-beta-glucosaminyl)asparagine amidase A: PGTG_04352, PGTG_04476, PGTG_18489, PGTG_18250, PGTG_19462
60s Acidic ribosomal protein, and Cytosolic large ribosomal subunit: PGTG_00820, PGTG_02196, PGTG_02261, PGTG_03952, PGTG_04480, PGTG_06188, PGTG_07098, PGTG_08189, PGTG_08841, PGTG_15249
Mixed, incl. Kelch-type beta propeller, and Citrate transport: PGTG_00238, PGTG_01113, PGTG_04468, PGTG_05981, PGTG_05334, PGTG_07877, PGTG_08517, PGTG_12898, PGTG_14608, PGTG_14813, PGTG_14936, PGTG_15068, PGTG_17203, PGTG_19807, PGTG_22793
Kelch-type beta propeller, and Citrate transport: PGTG_05981, PGTG_07877, PGTG_08517, PGTG_12898, PGTG_14608, PGTG_14813, PGTG_14936, PGTG_15068, PGTG_17203, PGTG_19807
Mixed, incl. Citrate transport, and ADP transport: PGTG_08517, PGTG_14813, PGTG_14936, PGTG_15068, PGTG_19807
Mixed, incl. MEMO1 family, and Phosphorus-oxygen lyase activity: PGTG_09638, PGTG_12951, PGTG_13366, PGTG_14642, PGTG_17182, PGTG_17889
